Organism: Eucalyptus grandis
Source: MapMan bin assignment (PLAZA 5.0)

Genes assigned to this bin (2):
- LOC104456742 (exocyst complex component SEC15B)
- LOC104443808 (exocyst complex component SEC15A)

MapMan bin: Vesicle trafficking > exocytic trafficking > Exocyst complex > component SEC15
Identifier: 22.5.1.7
Parent bin: Vesicle trafficking > exocytic trafficking > Exocyst complex
